Organism: Gossypium hirsutum
Source: MapMan bin assignment (PLAZA 5.0)

Biosynthetic protein (6):
Gohir.D06G151000, Gohir.A06G145200, Gohir.D05G171200, Gohir.D01G063000, Gohir.A05G168100, Gohir.A01G075700

Hydoxyethylthiazole kinase (2):
Gohir.A10G120500, Gohir.D10G145900

MapMan bin: Coenzyme metabolism > thiamine pyrophosphate biosynthesis > thiazole biosynthesis
Identifier: 7.2.2
Parent bin: Coenzyme metabolism > thiamine pyrophosphate biosynthesis
Child terms with annotated genes: Coenzyme metabolism > thiamine pyrophosphate biosynthesis > thiazole biosynthesis > biosynthetic protein (Thi4) (6); Coenzyme metabolism > thiamine pyrophosphate biosynthesis > thiazole biosynthesis > hydoxyethylthiazole kinase (2)
